Path2Models BMID000000140487: Retinol metabolism
Organism: Chlamydomonas reinhardtii
2 reactions and 2 genes.
The model assigns no subsystems; reactions are grouped by the KEGG pathway of their KEGG reaction, so a group may be only a fragment of its pathway. Arrows are two-way because the pipeline did not curate directions.

- H(+) + NADH(2-) + retinal <-> all-trans-retinol + NAD(+) in the intracellular. retinol:NAD+ oxidoreductase (EC 1.1.1.1, 1.1.1.105), encoded by CHLRE_12g543400v5 [CHLREDRAFT_129874] or CHLRE_03g191850v5 [CHLREDRAFT_137062]. KEGG R02124.
- H(+) + retinal + NADPH <-> all-trans-retinol + NADP(+) in the intracellular. retinol: NADP+ oxidoreductase (EC 1.1.1.-, 1.1.1.105, 1.1.1.300), encoded by CHLRE_12g543400v5 [CHLREDRAFT_129874] or CHLRE_03g191850v5 [CHLREDRAFT_137062]. KEGG R08379.